# RNA biosynthesis > RNA polymerase III-dependent transcription > TFIIIe transcription factor complex

Organism: Dioscorea dumetorum
Source: MapMan bin assignment (PLAZA 5.0)

RNA biosynthesis > RNA polymerase III-dependent transcription > TFIIIe transcription factor complex > component RPC82 (1):
- DDU314G0036

RNA biosynthesis > RNA polymerase III-dependent transcription > TFIIIe transcription factor complex > component RPC34 (2):
- DDU521G0034
- DDU634G0015

RNA biosynthesis > RNA polymerase III-dependent transcription > TFIIIe transcription factor complex > component RPC31 (1):
- DDU521G0388

Identifier: 15.4.5
Parent bin: RNA biosynthesis > RNA polymerase III-dependent transcription
Child terms with annotated genes: RNA biosynthesis > RNA polymerase III-dependent transcription > TFIIIe transcription factor complex > component RPC82 (1); RNA biosynthesis > RNA polymerase III-dependent transcription > TFIIIe transcription factor complex > component RPC34 (2); RNA biosynthesis > RNA polymerase III-dependent transcription > TFIIIe transcription factor complex > component RPC31 (1)
